MapMan bin: Phytohormone action > brassinosteroid > biosynthesis > steroid 3-dehydrogenase (CPD)
Species: Medicago truncatula
Database: MapMan bin assignment (PLAZA 5.0)
Identifier: 11.3.1.2
Parent bin: Phytohormone action > brassinosteroid > biosynthesis

Genes assigned to this bin (2):
- Medtr5g082520
- Medtr3g070380
